Organism: Podilymbus podiceps. Proteins placed by automatic annotation (unreviewed entries).

Sub-pathway: 7,8-dihydroneopterin triphosphate from GTP
Step 1 of 1: GTP cyclohydrolase I (EC 3.5.4.16). Genes: Gch1 (PODPOD_R11036, A0A7L0SUB7)
  GTP + H2O = 7,8-dihydroneopterin 3'-triphosphate + formate + H(+) [RHEA:17473]

Pathway: 7,8-dihydroneopterin triphosphate biosynthesis (cofactor biosynthesis) in Podilymbus podiceps.
